A KEGG organism pathway
Organism: Amborella trichopoda (Eukaryotes > Plants > Basal angiosperms > Amborella family)
Derived from the reference map by orthology, which does not show that the pathway is active here.

## Interactions and regulation (reference wiring, genes placed by orthology)
* ARA6 group (ARA6, 18425540 [RAB5A], 18443104 [RAB5A], 18445622 [RAB5A]) binds VPS34.
* 18426606 [RAB7A]/18431991 [RAB7A]/18445846 [RAB7A] binds the complex of 18422434 [TUBA]/18442468 [TUBA]/18448826 [TUBA] + TUB6 group (TUB6, 18422292 [TUBB], 18422898 [TUBB], 18423034 [TUBB], 18430405 [TUBB], 18437782 [TUBB], 18443057 [TUBB]).
* 18422434 [TUBA]/18442468 [TUBA]/18448826 [TUBA] binds TUB6 group.

## Genes
* SYP81 (18447139): syntaxin-81 [K08492]
* SEC22 (18429647): 25.3 kDa vesicle transport protein [K08517]
* 18436651: 25.3 kDa vesicle transport protein [K08517]
* 18425540: ras-related protein RABF2b isoform X2 [K07887]
* ARA6 (18426489): ras-related protein RABF1 [K07887]
* 18443104: ras-related protein RHN1 [K07887]
* 18445622: ras-related protein RHN1 [K07887]
* VPS34 (18438846): phosphatidylinositol 3-kinase, root isoform isoform X3 [K00914; EC 2.7.1.137]
* VHA-A (18440712): V-type proton ATPase catalytic subunit A [K02145; EC 7.1.2.2]
* 18426589: V-type proton ATPase subunit B 2 [K02147]
* DET3 (18434375): V-type proton ATPase subunit C [K02148]
* 18426208: V-type proton ATPase subunit D [K02149]
* 18432411: V-type proton ATPase subunit E [K02150]
* 18432753: V-type proton ATPase subunit E-like [K02150]
* 18444057: V-type proton ATPase subunit F [K02151]
* 18444272: V-type proton ATPase subunit G 2 [K02152]
* 105421353: V-type proton ATPase subunit e1 [K02153]
* 18424128: V-type proton ATPase subunit a3 [K02154]
* VHA-A1 (18433089): V-type proton ATPase subunit a1 isoform X1 [K02154]
* 18445325: V-type proton ATPase subunit d2 isoform X1 [K02146]
* 18448693: V-type proton ATPase subunit H [K02144]
* 18436742: V-type proton ATPase 16 kDa proteolipid subunit [K02155]
* AVA-P1 (18444627): V-type proton ATPase 16 kDa proteolipid subunit [K02155]
* 18425045: V-type proton ATPase subunit c''1 [K03661]
* 18426606: ras-related protein Rab7 [K07897; EC 3.6.5.2]
* 18431991: ras-related protein Rab7 isoform X1 [K07897; EC 3.6.5.2]
* 18445846: ras-related protein Rab7 isoform X1 [K07897; EC 3.6.5.2]
* 18422434: tubulin alpha chain [K07374]
* 18442468: tubulin alpha chain [K07374]
* 18448826: tubulin alpha-3 chain [K07374]
* 18422292: tubulin beta-4 chain [K07375]
* 18422898: tubulin beta-2 chain [K07375]
* 18423034: tubulin beta chain [K07375]
* TUB6 (18427140): tubulin beta-5 chain [K07375]
* 18430405: tubulin beta chain [K07375]
* 18437782: tubulin beta-2 chain [K07375]
* 18443057: tubulin beta chain [K07375]
* FAB1B (18423974): 1-phosphatidylinositol-3-phosphate 5-kinase FAB1B isoform X1 [K00921; EC 2.7.1.150]
* 18430258: 1-phosphatidylinositol-3-phosphate 5-kinase FAB1B [K00921; EC 2.7.1.150]
* FAB1C (18431076): putative 1-phosphatidylinositol-3-phosphate 5-kinase FAB1C [K00921; EC 2.7.1.150]
* 18449112: putative 1-phosphatidylinositol-3-phosphate 5-kinase FAB1C isoform X1 [K00921; EC 2.7.1.150]
* SCY1 (18435421): preprotein translocase subunit SCY1, chloroplastic [K10956]
* 18442675: protein transport protein Sec61 subunit alpha [K10956]
* 18440435: protein transport protein Sec61 subunit beta [K09481]
* 18442024: protein transport protein Sec61 subunit beta [K09481]
* 105420854: protein transport protein Sec61 subunit gamma-1 [K07342]
* 18438019: protein transport protein Sec61 subunit gamma-1 [K07342]
* 18431222: calreticulin [K08057]
* 18437267: calreticulin [K08057]
* CRT3 (18448729): calreticulin-3 [K08057]
* 18434560: calnexin homolog [K08054]
* ROP9 (18426652): rac-like GTP-binding protein ARAC7 [K04392]
* 18427603: rac-like GTP-binding protein 3 [K04392]
* 18429129: rac-like GTP-binding protein RAC2 [K04392]
* 18436641: rac-like GTP-binding protein ARAC3 [K04392]
* 18442255: rac-like GTP-binding protein RAC2 [K04392]

The pathway described above: Phagosome - Amborella trichopoda
KEGG pathway atr04145
Class: Cellular Processes > Transport and catabolism

Phagocytosis is the process of taking in relatively large particles by a cell, and is a central mechanism in the tissue remodeling, inflammation, and defense against infectious agents. A phagosome is formed when the specific receptors on the phagocyte surface recognize ligands on the particle surface. After formation, nascent phagosomes progressively acquire digestive characteristics. This maturation of phagosomes involves regulated interaction with the other membrane organelles, including recycling endosomes, late endosomes and lysosomes. The fusion of phagosomes and lysosomes releases toxic products that kill most bacteria and degrade them into fragments. However, some bacteria have strategies to escape the bactericidal mechanisms associated with phagocytosis and survive within host phagocytes.
